L-leucine biosynthesis in Acidomonas methanolica NBRC 104435

Class: Amino-acid biosynthesis. Proteins placed by automatic annotation (unreviewed entries).

Sub-pathway: L-leucine from 3-methyl-2-oxobutanoate
Step 1 of 4: 2-isopropylmalate synthase (EC 2.3.3.13). Genes: leuA (Amme_217_010, A0A023DAF3)
  3-methyl-2-oxobutanoate + acetyl-CoA + H2O = (2S)-2-isopropylmalate + CoA + H(+) [RHEA:21524]
Step 2 of 4: 3-isopropylmalate dehydratase (EC 4.2.1.33). Genes: leuC (Amme_072_020, A0A023D771), leuD (Amme_072_019, A0A023D7E1)
  (2R,3S)-3-isopropylmalate = (2S)-2-isopropylmalate [RHEA:32287]
Step 3 of 4: 3-isopropylmalate dehydrogenase (EC 1.1.1.85). Genes: leuB (Amme_072_018, A0A023D6B9)
  (2R,3S)-3-isopropylmalate + NAD(+) = 4-methyl-2-oxopentanoate + CO2 + NADH [RHEA:32271]
Step 4 of 4: branched-chain-amino-acid transaminase (EC 2.6.1.42). Genes: Amme_027_031 (A0A023D3Y1)
  L-leucine + 2-oxoglutarate = 4-methyl-2-oxopentanoate + L-glutamate [RHEA:18321]
  L-valine + 2-oxoglutarate = 3-methyl-2-oxobutanoate + L-glutamate [RHEA:24813]
  L-isoleucine + 2-oxoglutarate = (S)-3-methyl-2-oxopentanoate + L-glutamate [RHEA:24801]
